Flagellar assembly - Rhizobium indigoferae
KEGG pathway rif02040
Organism: Rhizobium indigoferae (Prokaryotes > Bacteria > Alphaproteobacteria > Rhizobium)
Genes are placed on KEGG's reference pathway by orthology. The organism may not use every step.
Only part of this genome's gene assignments is listed here.
Class: Cellular Processes > Cell motility

## Genes
* flgA (U5G49_000347): flagellar basal body P-ring formation protein FlgA [K02386]
* flgB (U5G49_000343): flagellar basal-body rod protein FlgB [K02387]
* flgC (U5G49_000344): flagellar basal-body rod protein FlgC [K02388]
* flgD (U5G49_000369): flagellar basal-body rod modification protein FlgD [K02389]
* flgF (U5G49_000340): flagellar basal-body rod protein FlgF [K02391]
* flgG (U5G49_000346): flagellar basal-body rod protein FlgG [K02392]
* flgH (U5G49_000350): flagellar L-ring protein FlgH [K02393]
* flgK (U5G49_000365): flagellar hook-associated protein 1 [K02396]
* flgK (U5G49_005658): flagellar hook-associated protein 1 [K02396]
* U5G49_000366: flagellar hook-associated family protein [K02397]
* flhA (U5G49_000371): flagellar biosynthesis protein FlhA [K02400]
* flhB (U5G49_000335): flagellar biosynthesis protein FlhB [K02401]
* U5G49_000356: flagellin [K02406]
* U5G49_004370: flagellin [K02406]
* fliF (U5G49_000331): flagellar M-ring protein FliF [K02409]
* fliG (U5G49_000336): flagellar motor switch protein FliG [K02410]
* fliI (U5G49_000341): flagellar protein export ATPase FliI [K02412; EC 7.4.2.8]
* U5G49_000338: FliM/FliN family flagellar motor switch protein [K02416]
* fliN (U5G49_000337): flagellar motor switch protein FliN [K02417]
* fliP (U5G49_000352): flagellar biosynthesis protein FliP [K02419]
* fliQ (U5G49_000370): flagellar biosynthesis protein FliQ [K02420]
* fliR (U5G49_000372): flagellar biosynthesis protein FliR [K02421]
* U5G49_004286: amino acid ABC transporter substrate-binding protein [K02424]
* motA (U5G49_000339): flagellar motor stator protein MotA [K02556]
* U5G49_000359: MotB family protein [K02557]
* rpoD (U5G49_003066): RNA polymerase primary sigma factor [K03086]
* rpoN (U5G49_000051): RNA polymerase sigma-54 factor [K03092]
* rpoN (U5G49_007072): RNA polymerase sigma-54 factor [K03092]
* motC (U5G49_000360): chemotaxis protein MotC [K10564]
